Propanoate metabolism - Micromonospora robiginosa
KEGG pathway mfeu00640
Organism: Micromonospora robiginosa (Prokaryotes > Bacteria > Actinomycetota > Micromonospora)
The steps and any description are KEGG's general ones. This genome's genes are matched to them by orthology.
Class: Metabolism > Carbohydrate metabolism

Reactions
  Propanoyl-CoA <=> Propenoyl-CoA. Propanoyl-CoA + Oxygen <=> Propenoyl-CoA + Hydrogen peroxide (R12356, EC 1.3.3.6). Catalysed by acyl-CoA oxidase: H1D33_18510.
  Propenoyl-CoA <=> 3-Hydroxypropionyl-CoA. 3-Hydroxypropionyl-CoA <=> Propenoyl-CoA + H2O (R03045, EC 4.2.1.17). Catalysed by enoyl-CoA hydratase: H1D33_13055, H1D33_25420.
  3-Oxopropanoate => Acetyl-CoA. 3-Oxopropanoate + CoA + NAD+ <=> Acetyl-CoA + CO2 + NADH + H+ (R00705, EC 1.2.1.18, 1.2.1.27). Catalysed by malonate-semialdehyde dehydrogenase (acetylating) / methylmalonate-semialdehyde dehydrogenase: H1D33_26645.
  3-Oxopropanoate => Acetyl-CoA. 3-Oxopropanoate + CoA + NADP+ <=> Acetyl-CoA + CO2 + NADPH + H+ (R00706, EC 1.2.1.18). Catalysed by malonate-semialdehyde dehydrogenase (acetylating) / methylmalonate-semialdehyde dehydrogenase: H1D33_26645.
  Propanoyl-CoA => (S)-Methylmalonyl-CoA. ATP + Propanoyl-CoA + HCO3- <=> ADP + Orthophosphate + (S)-Methylmalonyl-CoA (R01859, EC 6.4.1.3). Catalysed by acetyl-CoA/propionyl-CoA/long-chain acyl-CoA carboxylase, biotin carboxylase, biotin carboxyl carrier protein: H1D33_10760; propionyl-CoA/long-chain acyl-CoA carboxylase carboxyl transferase subunit: H1D33_10850.
  (S)-Methylmalonyl-CoA <=> (R)-Methylmalonyl-CoA. (R)-Methylmalonyl-CoA <=> (S)-Methylmalonyl-CoA (R02765, EC 5.1.99.1). Catalysed by methylmalonyl-CoA/ethylmalonyl-CoA epimerase: mce (H1D33_01020).
  (R)-Methylmalonyl-CoA <=> Succinyl-CoA (R00833, EC 5.4.99.2). Catalysed by methylmalonyl-CoA mutase, N-terminal domain: H1D33_10655.
  (Z)-But-2-ene-1,2,3-tricarboxylate <=> (2S,3R)-3-Hydroxybutane-1,2,3-tricarboxylate. (2S,3R)-3-Hydroxybutane-1,2,3-tricarboxylate <=> (Z)-But-2-ene-1,2,3-tricarboxylate + H2O (R04425, EC 4.2.1.99). Catalysed by aconitate hydratase A / 2-methylisocitrate dehydratase: H1D33_26920.
  Propanoyl-CoA <=> Propionyladenylate. Propionyladenylate + CoA <=> AMP + Propanoyl-CoA (R00926, EC 6.2.1.1). Catalysed by acetyl-CoA synthetase: acs (H1D33_08925).
  Propionyladenylate <=> Propanoate. ATP + Propanoate <=> Diphosphate + Propionyladenylate (R01354, EC 6.2.1.1). Catalysed by acetyl-CoA synthetase: acs.
  Propanoyl phosphate <=> Propanoyl-CoA. Propanoyl-CoA + Orthophosphate <=> Propanoyl phosphate + CoA (R00921, EC 2.3.1.8). Catalysed by phosphate acetyltransferase: pta (H1D33_01620).
  Thiamin diphosphate + 2-Oxobutanoate => 2-(alpha-Hydroxypropyl)thiamine diphosphate. 2-Oxobutanoate + Thiamin diphosphate <=> 2-(alpha-Hydroxypropyl)thiamine diphosphate + CO2 (R10996, EC 1.2.4.4). Catalysed by 2-oxoisovalerate dehydrogenase E1 component subunit alpha: pdhA (H1D33_07510), pdhA (H1D33_22865); 2-oxoisovalerate dehydrogenase E1 component subunit beta: H1D33_07505, H1D33_22860; 2-oxoisovalerate dehydrogenase E1 component: H1D33_29075.
  2-(alpha-Hydroxypropyl)thiamine diphosphate + Enzyme N6-(lipoyl)lysine <=> Enzyme N6-(S-propyldihydrolipoyl)lysine + Thiamin diphosphate (R10997, EC 1.2.4.4). Catalysed by 2-oxoisovalerate dehydrogenase E1 component subunit alpha: pdhA; 2-oxoisovalerate dehydrogenase E1 component subunit beta: H1D33_07505, H1D33_22860; 2-oxoisovalerate dehydrogenase E1 component: H1D33_29075.
  Enzyme N6-(S-propyldihydrolipoyl)lysine => Enzyme N6-(dihydrolipoyl)lysine + Propanoyl-CoA. Propanoyl-CoA + Enzyme N6-(dihydrolipoyl)lysine <=> CoA + Enzyme N6-(S-propyldihydrolipoyl)lysine (R10998, EC 2.3.1.168). Catalysed by 2-oxoisovalerate dehydrogenase E2 component (dihydrolipoyl transacylase): H1D33_07500, H1D33_22855.
  Enzyme N6-(dihydrolipoyl)lysine => Enzyme N6-(lipoyl)lysine. Enzyme N6-(dihydrolipoyl)lysine + NAD+ <=> Enzyme N6-(lipoyl)lysine + NADH + H+ (R07618, EC 1.8.1.4). Catalysed by dihydrolipoyl dehydrogenase: lpdA (H1D33_28575).
  Propanoate <=> Propanoyl phosphate. ATP + Propanoate <=> ADP + Propanoyl phosphate (R01353, EC 2.7.2.1). Catalysed by acetate kinase: H1D33_01625.
  beta-Alanine <=> 3-Oxopropanoate. beta-Alanine + 2-Oxoglutarate <=> 3-Oxopropanoate + L-Glutamate (R00908, EC 2.6.1.19). Catalysed by 4-aminobutyrate aminotransferase: H1D33_26650; 4-aminobutyrate aminotransferase / (S)-3-amino-2-methylpropionate transaminase / 5-aminovalerate transaminase: gabT (H1D33_11515).
  Acetyl-CoA => Malonyl-CoA. ATP + Acetyl-CoA + HCO3- <=> ADP + Orthophosphate + Malonyl-CoA (R00742, EC 6.4.1.2). Catalysed by acetyl-CoA carboxylase, biotin carboxylase subunit: H1D33_07165; acetyl-CoA carboxylase biotin carboxyl carrier protein: H1D33_01745, accB (H1D33_23060); acetyl-CoA/propionyl-CoA/long-chain acyl-CoA carboxylase, biotin carboxylase, biotin carboxyl carrier protein: H1D33_10760.
  (S)-Methylmalonate semialdehyde => Propanoyl-CoA. (S)-Methylmalonate semialdehyde + CoA + NAD+ <=> Propanoyl-CoA + CO2 + NADH + H+ (R00935, EC 1.2.1.27). Catalysed by malonate-semialdehyde dehydrogenase (acetylating) / methylmalonate-semialdehyde dehydrogenase: H1D33_26645.
  Succinate <=> Succinyl-CoA. ATP + Succinate + CoA <=> ADP + Orthophosphate + Succinyl-CoA (R00405, EC 6.2.1.5). Catalysed by succinyl-CoA synthetase alpha subunit: sucD (H1D33_02385); succinyl-CoA synthetase beta subunit: sucC (H1D33_02390).
